A KEGG organism pathway
Organism: Pseudomonas trivialis (Prokaryotes > Bacteria > other Gammaproteobacteria > Pseudomonas)
The steps and any description are KEGG's general ones. This genome's genes are matched to them by orthology.

Genes
AA957_11615: channel protein TolC [K12340]
AA957_25560: membrane protein [K12340]
AA957_10410: secretin [K03219]
AA957_21795: secretion protein [K03219]
AA957_10475: type III secretion protein [K04058]
AA957_10390: type III secretion protein [K03222]
ssaR (AA957_10440): type III secretion system protein SsaR [K03226]
AA957_10435: type III secretory protein EscS [K03227]
AA957_10430: type III secretion system protein [K03228]
AA957_10425: type III secretion system protein [K03229]
AA957_10470: type III secretion protein HrpI [K03230]
fliI (AA957_10460): ATP synthase [K03224; EC 7.4.2.8]
AA957_10445: type III secretion protein [K03225]
AA957_10395: type III secretion protein [K03223]
AA957_00060: maturation protein [K02453]
AA957_00105: maturation protein [K02453]
AA957_02715: general secretion pathway protein GspD [K02453]
AA957_29410: maturation protein [K02453]
AA957_24555: general secretion pathway protein GspD [K02453]
AA957_02745: general secretion pathway protein GspC [K02452]
AA957_02705: general secretion pathway protein GspF [K02455]
AA957_24510: general secretion pathway protein GspF [K02455]
AA957_02735: general secretion pathway protein GspG [K02456]
AA957_24515: general secretion pathway protein GspG [K02456]
AA957_02750: general secretion pathway protein GspH [K02457]
AA957_24520: general secretion pathway protein GspH [K02457]
AA957_02740: general secretion pathway protein GspI [K02458]
AA957_24525: general secretion pathway protein GspI [K02458]
AA957_02755: general secretion pathway protein GspJ [K02459]
AA957_24530: general secretion pathway protein GspJ [K02459]
AA957_02730: HxcX atypical pseudopilin [K02460]
AA957_24535: general secretion pathway protein GspK [K02460]
AA957_02725: general secretion pathway protein GspL [K02461]
AA957_24540: general secretion pathway protein GspL [K02461]
AA957_02720: general secretion pathway protein GspM [K02462]
AA957_24545: general secretion pathway protein GspM [K02462]
AA957_02710: general secretion pathway protein GspE [K02454; EC 7.4.2.8]
AA957_15755: type II secretion system protein E [K02454; EC 7.4.2.8]
AA957_24505: general secretion pathway protein GspE [K02454; EC 7.4.2.8]
secD (AA957_19510): preprotein translocase subunit SecD [K03072]
AA957_19515: preprotein translocase subunit SecF [K03074]
AA957_17375: preprotein translocase subunit SecE [K03073]
secY (AA957_17540): preprotein translocase subunit SecY [K03076]
AA957_19505: preprotein translocase subunit YajC [K03210]
AA957_14440: membrane protein insertase [K03217]
secA (AA957_20190): preprotein translocase subunit SecA [K03070; EC 7.4.2.8]
AA957_16160: cell division protein FtsY [K03110]
AA957_12390: preprotein translocase subunit SecB [K03071]
AA957_19800: RNA-binding protein [K03106; EC 3.6.5.4]
tatA (AA957_12160): preprotein translocase subunit SecA [K03116]
tatB (AA957_12165): preprotein translocase [K03117]
AA957_12170: twin-arginine protein translocation system subunit TatC [K03118]
AA957_04325: type IV secretion protein Rhs [K11904]
AA957_15000: type VI secretion protein ImpA [K11904]
AA957_11810: type IV secretion protein Rhs [K11904]
AA957_15025: Hcp1 family type VI secretion system effector [K11903]
AA957_27325: Major exported protein [K11903]
AA957_15050: type VI secretion protein [K11906]
AA957_27380: type VI secretion protein [K11906]
AA957_15065: type VI secretion protein IcmF [K11891]
AA957_27395: type VI secretion protein VasK [K11891]
AA957_15060: hypothetical protein [K11892]
AA957_27390: membrane protein [K11892]
AA957_15005: ATPase AAA [K11907]
AA957_27360: ATPase AAA [K11907]
AA957_15080: serine/threonine protein kinase [K11912; EC 2.7.11.1]
AA957_15045: type VI secretion protein [K11913]
AA957_15075: PppA [K11915; EC 3.1.3.16]
AA957_27400: protein phosphatase [K11915; EC 3.1.3.16]

This pathway is Bacterial secretion system - Pseudomonas trivialis.
KEGG pathway ptv03070
Class: Environmental Information Processing > Membrane transport
